A KEGG organism pathway
Organism: Propionibacterium australiense (Prokaryotes > Bacteria > Actinomycetota > Propionibacterium)
Genes are placed on KEGG's reference pathway by orthology. The organism may not use every step.

Reaction sequence 1 (genes listed for only part of it):
1. Pyruvate => (R)-2-Methylmalate. Reaction R07399. No gene is listed for this step.
2. (R)-2-Methylmalate <=> 2-Methylmaleate. (R)-2-Methylmalate <=> 2-Methylmaleate + H2O (R03896, EC 4.2.1.35). Catalysed by 3-isopropylmalate/(R)-2-methylmalate dehydratase large subunit: leuC (NCTC13651_01679); 3-isopropylmalate/(R)-2-methylmalate dehydratase small subunit: leuD (NCTC13651_01678).
3. 2-Methylmaleate <=> D-erythro-3-Methylmalate. 2-Methylmaleate + H2O <=> D-erythro-3-Methylmalate (R03898, EC 4.2.1.35). Catalysed by 3-isopropylmalate/(R)-2-methylmalate dehydratase large subunit: leuC; 3-isopropylmalate/(R)-2-methylmalate dehydratase small subunit: leuD.
4. D-erythro-3-Methylmalate <=> 2-Oxobutanoate. 2-Oxobutanoate + CO2 + NADH + H+ <=> D-erythro-3-Methylmalate + NAD+ (R00994, EC 1.1.1.85). Catalysed by 3-isopropylmalate dehydrogenase: leuB (NCTC13651_01688).

Further reactions:
- Pyruvate => (S)-2-Acetolactate. (S)-2-Acetolactate + CO2 <=> 2 Pyruvate (R00226, EC 2.2.1.6). Catalysed by acetolactate synthase I/II/III large subunit: ilvB1 (NCTC13651_00906); acetolactate synthase I/III small subunit: ilvH (NCTC13651_00907).
- (S)-2-Acetolactate => (R)-Acetoin. (S)-2-Acetolactate <=> (R)-Acetoin + CO2 (R02948, EC 4.1.1.5). Catalysed by acetolactate decarboxylase: aldB (NCTC13651_01348).

This pathway is C5-Branched dibasic acid metabolism - Propionibacterium australiense.
KEGG pathway paus00660
Class: Metabolism > Carbohydrate metabolism
